FGF20
Organism: Homo sapiens
Modification: phosphorylation
Evidence: text mining, prediction, high-throughput screens or automatic expansion of pathway diagrams; not curated as such by hand; the effect may be indirect
Protein name: Fibroblast growth factor 20

Proteins and sites reported downstream:
1. FGFR1: Tyr463 [Reactome]; Tyr583 [Reactome]; Tyr585 [Reactome]; Tyr653 [Reactome]; Tyr654 [Reactome]; Tyr730 [Reactome]; Tyr766 [Reactome]; Tyr776 [Reactome]